# Terpenoid backbone biosynthesis - Treponema medium
KEGG pathway tmed00900
Organism: Treponema medium (Prokaryotes > Bacteria > Spirochaetota > Treponema)
Projected from a reference pathway through KEGG orthologs, so not all of it need apply to this organism.
Class: Metabolism > Metabolism of terpenoids and polyketides

Terpenoids, also known as isoprenoids, are a large class of natural products consisting of isoprene (C5) units. There are two biosynthetic pathways, the mevalonate pathway and the non-mevalonate pathway or the MEP/DOXP pathway, for the terpenoid building blocks: isopentenyl diphosphate (IPP) and dimethylallyl diphosphate (DMAPP). The action of prenyltransferases then generates higher-order building blocks: geranyl diphosphate (GPP), farsenyl diphosphate (FPP), and geranylgeranyl diphosphate (GGPP), which are the precursors of monoterpenoids (C10), sesquiterpenoids (C15), and diterpenoids (C20), respectively. Condensation of these building blocks gives rise to the precursors of sterols (C30) and carotenoids (C40). The MEP/DOXP pathway is absent in higher animals and fungi, but in green plants the MEP/DOXP and mevalonate pathways co-exist in separate cellular compartments. The MEP/DOXP pathway, operating in the plastids, is responsible for the formation of essential oil monoterpenes and linalyl acetate, some sesquiterpenes, diterpenes, and carotenoids and phytol. The mevalonate pathway, operating in the cytosol, gives rise to triterpenes, sterols, and most sesquiterpenes.

[C5 isoprenoid biosynthesis, non-mevalonate pathway (module M00096, partly present)]
1. D-Glyceraldehyde 3-phosphate + Pyruvate <=> 1-Deoxy-D-xylulose 5-phosphate. Pyruvate + D-Glyceraldehyde 3-phosphate <=> 1-Deoxy-D-xylulose 5-phosphate + CO2 (R05636, EC 2.2.1.7). Catalysed by 1-deoxy-D-xylulose-5-phosphate synthase: dxs (DWB79_01095).
2. 1-Deoxy-D-xylulose 5-phosphate => 2-C-Methyl-D-erythritol 4-phosphate. 2-C-Methyl-D-erythritol 4-phosphate + NADP+ <=> 1-Deoxy-D-xylulose 5-phosphate + NADPH + H+ (R05688, EC 1.1.1.267). Catalysed by 1-deoxy-D-xylulose-5-phosphate reductoisomerase: DWB79_09605.
3. 2-C-Methyl-D-erythritol 4-phosphate => 4-(Cytidine 5'-diphospho)-2-C-methyl-D-erythritol. 2-C-Methyl-D-erythritol 4-phosphate + CTP <=> 4-(Cytidine 5'-diphospho)-2-C-methyl-D-erythritol + Diphosphate (R05633, EC 2.7.7.60). Catalysed by 2-C-methyl-D-erythritol 4-phosphate cytidylyltransferase: DWB79_02155.
4. 4-(Cytidine 5'-diphospho)-2-C-methyl-D-erythritol => 2-Phospho-4-(cytidine 5'-diphospho)-2-C-methyl-D-erythritol. 4-(Cytidine 5'-diphospho)-2-C-methyl-D-erythritol + ATP <=> 2-Phospho-4-(cytidine 5'-diphospho)-2-C-methyl-D-erythritol + ADP (R05634, EC 2.7.1.148). Catalysed by 4-diphosphocytidyl-2-C-methyl-D-erythritol kinase: ispE (DWB79_07165).
5. 2-Phospho-4-(cytidine 5'-diphospho)-2-C-methyl-D-erythritol => 2-C-Methyl-D-erythritol 2,4-cyclodiphosphate. 2-Phospho-4-(cytidine 5'-diphospho)-2-C-methyl-D-erythritol <=> 2-C-Methyl-D-erythritol 2,4-cyclodiphosphate + CMP (R05637, EC 4.6.1.12). Catalysed by 2-C-methyl-D-erythritol 2,4-cyclodiphosphate synthase: DWB79_02160.
6. 2-C-Methyl-D-erythritol 2,4-cyclodiphosphate => 1-Hydroxy-2-methyl-2-butenyl 4-diphosphate. 2-C-Methyl-D-erythritol 2,4-cyclodiphosphate + 2 Reduced ferredoxin <=> 1-Hydroxy-2-methyl-2-butenyl 4-diphosphate + H2O + 2 Oxidized ferredoxin (R08689, EC 1.17.7.1). Catalysed by (E)-4-hydroxy-3-methylbut-2-enyl-diphosphate synthase: ispG (DWB79_07605). Alternatively: 1-Hydroxy-2-methyl-2-butenyl 4-diphosphate + H2O + Oxidized flavodoxin <=> 2-C-Methyl-D-erythritol 2,4-cyclodiphosphate + Reduced flavodoxin (R10859, EC 1.17.7.3). Catalysed by (E)-4-hydroxy-3-methylbut-2-enyl-diphosphate synthase: ispG.
7. 1-Hydroxy-2-methyl-2-butenyl 4-diphosphate => Isopentenyl diphosphate. 1-Hydroxy-2-methyl-2-butenyl 4-diphosphate + 2 Reduced ferredoxin + 2 H+ <=> Isopentenyl diphosphate + 2 Oxidized ferredoxin + H2O (R05884, EC 1.17.7.4). Catalysed by 4-hydroxy-3-methylbut-2-en-1-yl diphosphate reductase: ispH (DWB79_09790).
8. Isopentenyl diphosphate <=> Dimethylallyl diphosphate. Reaction R01123. No gene is listed for this step.

[Further reactions]
  Acetyl-CoA <=> Acetoacetyl-CoA. 2 Acetyl-CoA <=> CoA + Acetoacetyl-CoA (R00238, EC 2.3.1.9). Catalysed by acetyl-CoA C-acetyltransferase: DWB79_08210.
  1-Hydroxy-2-methyl-2-butenyl 4-diphosphate => Dimethylallyl diphosphate. Dimethylallyl diphosphate + 2 Oxidized ferredoxin + H2O <=> 1-Hydroxy-2-methyl-2-butenyl 4-diphosphate + 2 Reduced ferredoxin + 2 H+ (R08210, EC 1.17.7.4). Catalysed by 4-hydroxy-3-methylbut-2-en-1-yl diphosphate reductase: ispH.
  trans,trans-Farnesyl diphosphate => di-trans,poly-cis-Undecaprenyl diphosphate. trans,trans-Farnesyl diphosphate + 8 Isopentenyl diphosphate <=> di-trans,poly-cis-Undecaprenyl diphosphate + 8 Diphosphate (R06447, EC 2.5.1.31). Catalysed by undecaprenyl diphosphate synthase: uppS (DWB79_09595).
  trans,trans-Farnesyl diphosphate => all-trans-Octaprenyl diphosphate. trans,trans-Farnesyl diphosphate + 5 Isopentenyl diphosphate <=> all-trans-Octaprenyl diphosphate + 5 Diphosphate (R09248, EC 2.5.1.90). Catalysed by octaprenyl-diphosphate synthase: DWB79_08700.

[Compounds on the reference map, across all species]
Pyruvate; Acetyl-CoA; D-Glyceraldehyde 3-phosphate; Isopentenyl diphosphate; Dimethylallyl diphosphate; Acetoacetyl-CoA; Geranyl diphosphate; Geranylgeranyl diphosphate; (S)-3-Hydroxy-3-methylglutaryl-CoA; (R)-Mevalonate; trans,trans-Farnesyl diphosphate; (R)-5-Phosphomevalonate; (2E,6E)-Farnesol; (R)-5-Diphosphomevalonate; all-trans-Hexaprenyl diphosphate; cis-1,4-Polyisoprene; 2-trans,6-trans-Farnesal; all-trans-Nonaprenyl diphosphate; all-trans-Octaprenyl diphosphate; all-trans-Heptaprenyl diphosphate; Protein C-terminal S-farnesyl-L-cysteine; di-trans,poly-cis-Undecaprenyl diphosphate; Protein C-terminal S-farnesyl-L-cysteine methyl ester; Phytyl diphosphate; ditrans,polycis-Polyprenyl diphosphate; Polyprenol; 2-C-Methyl-D-erythritol 4-phosphate; 4-(Cytidine 5'-diphospho)-2-C-methyl-D-erythritol; 2-Phospho-4-(cytidine 5'-diphospho)-2-C-methyl-D-erythritol; 1-Deoxy-D-xylulose 5-phosphate; 2-C-Methyl-D-erythritol 2,4-cyclodiphosphate; 1-Hydroxy-2-methyl-2-butenyl 4-diphosphate; Isoprene; 2-cis,6-trans-Farnesyl diphosphate; all-trans-Decaprenyl diphosphate; trans,octacis-Decaprenyl diphosphate; Farnesylcysteine; 2-cis,6-cis-Farnesyl diphosphate; tritrans,heptacis-Undecaprenyl diphosphate; trans,polycis-Polyprenyl diphosphate; S-Farnesyl protein; trans,trans-Farnesyl phosphate; Isopentenyl phosphate; (R)-Mevalonate 3-phosphate; (R)-Mevalonate 3,5-bisphosphate; trans-Anhydromevalonate 5-phosphate

[Related pathways]
  Glycolysis / Gluconeogenesis; Cysteine and methionine metabolism
